phaeogem Pelvetia canaliculata: Reactions with no subsystem (part 7 of 16)
Organism: Pelvetia canaliculata
1295 reactions and 4385 genes.

- ATP [cytosol] + phosphate [extracellular] + H2O [cytosol] => ADP [cytosol] + 2 phosphate [cytosol] + H+ [cytosol]. Orthophosphate-ABC transport, encoded by P_canaliculata_contig115841_2038_1.
- ATP [cytosol] + H2O [cytosol] + D-xylose [extracellular] => ADP [cytosol] + phosphate [cytosol] + H+ [cytosol] + D-xylose [cytosol]. xylose ABC transporter, encoded by P_canaliculata_contig115246_1939_1 and P_canaliculata_contig136925_4741_1.
- H2O + acetylcholine => H+ + acetate + choline in the cytosol. Acetylcholine aectylhydrolase, encoded by (P_canaliculata_contig831_22096_1 and P_canaliculata_contig42860_16373_1 and P_canaliculata_contig6735_20165_1) or (P_canaliculata_contig6735_20165_1) or (P_canaliculata_contig42860_16373_1) or (P_canaliculata_contig831_22096_1 and P_canaliculata_contig42860_16373_1).
- an N-acylated peptide + H2O => an N-acylated amino acid + a peptide in the cytosol. N-acylpeptide hydrolase, encoded by P_canaliculata_contig2735_12668_1.
- 1-palmitoylglycerone 3-phosphate + NADPH + H+ => 1-palmitoyl-sn-glycerol 3-phosphate + NADP+ in the cytosol. acylglycerone-phosphate reductase, encoded by P_canaliculata_contig23447_11361_1.
- H2O + an acyl phosphate => phosphate + a carboxylate + H+ in the cytosol. 1,3-diphosphoglycerate phosphatase, encoded by (P_canaliculata_contig14509_5748_1) or (P_canaliculata_contig699_20459_1 and P_canaliculata_contig6145_19437_1) or (P_canaliculata_contig5539_18519_1).
- a 3-acylpyruvate + H2O => a carboxylate + pyruvate + H+ in the cytosol. 3-acylpyruvate acylhydrolase, encoded by (P_canaliculata_contig1513_6461_1) or (P_canaliculata_contig3508_14728_1).
- ATP => cyclic-AMP + diphosphate in the cytosol. ATP pyrophosphate-lyase (cyclizing), encoded by (P_canaliculata_contig101692_261_1 and P_canaliculata_contig57093_18779_1 and P_canaliculata_contig90745_23026_1 and P_canaliculata_contig104575_621_1) or (P_canaliculata_contig10070_145_1) or (P_canaliculata_contig12906_3770_1) or (P_canaliculata_contig266_12424_1) or (P_canaliculata_contig143996_5641_1 and P_canaliculata_contig118229_2336_1) or (P_canaliculata_contig266_12425_1) or (P_canaliculata_contig266_12425_1 and P_canaliculata_contig266_12424_1) or (P_canaliculata_contig170642_8606_1 and P_canaliculata_contig4205_16241_1) or (P_canaliculata_contig2277_11099_1) or (P_canaliculata_contig3941_15642_1) or (P_canaliculata_contig1778_8996_1) or (P_canaliculata_contig150959_6410_1) or (P_canaliculata_contig106482_866_1) or (P_canaliculata_contig3347_14369_1).
- cyclic-AMP + H2O => H+ + AMP in the cytosol. Adenosine 3',5'-phosphate 5'-nucleotidohydrolase, encoded by (P_canaliculata_contig34035_14512_1) or (P_canaliculata_contig12442_3201_1) or (P_canaliculata_contig12442_3200_1) or (P_canaliculata_contig30533_13654_1) or (P_canaliculata_contig266_12425_1 and P_canaliculata_contig266_12424_1) or (P_canaliculata_contig12442_3201_1 and P_canaliculata_contig12442_3200_1) or (P_canaliculata_contig6026_19299_1) or (P_canaliculata_contig2913_13237_1).
- adenosine 5'-phosphosulfate + H2O => 2 H+ + sulfate + AMP in the cytosol. adenylylsulfatase, encoded by (P_canaliculata_contig15921_7335_1) or (P_canaliculata_contig67763_20211_1) or (P_canaliculata_contig15921_7335_1 and P_canaliculata_contig42_16206_1) or (P_canaliculata_contig45_16831_1) or (P_canaliculata_contig9587_23609_1) or (P_canaliculata_contig289_13161_1 and P_canaliculata_contig67763_20211_1) or (P_canaliculata_contig9046_22982_1).
- ADP + H2O + H+ <=> IDP + ammonium in the cytosol. adenosine-phosphate deaminase, encoded by (P_canaliculata_contig1390_5014_1) or (P_canaliculata_contig3279_14176_1).
- an ADP-sugar + H2O => AMP + an α-D-aldose 1-phosphate + 2 H+ in the cytosol. ADP-sugar diphosphatase, encoded by P_canaliculata_contig10122_211_1.
- a phosphate monoester + H2O => an alcohol + phosphate in the cytosol. ACID-PHOSPHATASE-RXN, encoded by (P_canaliculata_contig566_18669_1 and P_canaliculata_contig3861_15511_1) or (P_canaliculata_contig35474_14811_1 and P_canaliculata_contig24440_11692_1) or (P_canaliculata_contig1357_4578_1) or (P_canaliculata_contig9847_23952_1) or (P_canaliculata_contig3861_15511_1) or (P_canaliculata_contig566_18669_1) or (P_canaliculata_contig35474_14811_1) or (P_canaliculata_contig136517_4688_1) or (P_canaliculata_contig153341_6706_1) or (P_canaliculata_contig276_12750_1) or (P_canaliculata_contig30671_13681_1) or (P_canaliculata_contig91129_23070_1) or (P_canaliculata_contig1740_8794_1).
- urea-1-carboxylate + H2O + 3 H+ => 2 ammonium + 2 CO2 in the cytosol. Urea-1-carboxylate amidohydrolase, encoded by P_canaliculata_contig153113_6686_1.
- H2O + an α-L-fucoside => an alcohol + L-fucopyranose in the cytosol. alpha-L-fucosidase, encoded by (P_canaliculata_contig134353_4412_1) or (P_canaliculata_contig299_13442_1).
- a monocarboxylic acid amide + H2O => a monocarboxylate + ammonium in the cytosol. Acylamide amidohydrolase AmiE, encoded by (P_canaliculata_contig58815_19046_1) or (P_canaliculata_contig23161_11267_1 and P_canaliculata_contig6993_20464_1 and P_canaliculata_contig11655_2143_1) or (P_canaliculata_contig10646_863_1) or (P_canaliculata_contig907_23016_1).
- an aliphatic amine + H2O + dioxygen => an aldehyde + ammonium + hydrogen peroxide in the cytosol. Aliphatic-amine oxidase, encoded by (P_canaliculata_contig22339_10952_1 and P_canaliculata_contig9683_23722_1) or (P_canaliculata_contig11711_2213_1) or (P_canaliculata_contig2_10032_1 and P_canaliculata_contig22339_10952_1 and P_canaliculata_contig9683_23722_1) or (P_canaliculata_contig2_10032_1) or (P_canaliculata_contig22339_10952_1) or (P_canaliculata_contig9683_23722_1) or (P_canaliculata_contig2416_11596_1).
- an N-acylated aliphatic-L-amino acid + H2O => a carboxylate + an aliphatic L-amino acid in the cytosol. aminoacylase, encoded by (P_canaliculata_contig134363_4413_1) or (P_canaliculata_contig28006_12912_1) or (P_canaliculata_contig25178_12003_1).
- an N-modified aminoacyl-[tRNA] + H2O => an uncharged tRNA + an N-modified amino acid + H+ in the cytosol. N-substituted aminoacyl transfer RNA hydrolase, encoded by (P_canaliculata_contig10767_1004_1) or (P_canaliculata_contig1129_1662_1) or (P_canaliculata_contig10336_476_1) or (P_canaliculata_contig18605_9389_1 and P_canaliculata_contig9685_23723_1) or (P_canaliculata_contig35908_14911_1) or (P_canaliculata_contig876_22621_1).
- ATP + 2 H2O => AMP + 2 phosphate + 2 H+ in the cytosol. ATP diphosphohydrolase, encoded by (P_canaliculata_contig476_17315_1) or (P_canaliculata_contig13820_4906_1).
- 3'-phosphoadenylyl-sulfate + a primary amine => adenosine 3',5'-bisphosphate + a sulfamate + H+ in the cytosol. 3'-phosphoadenylyl-sulfate:amine N-sulfotransferase, encoded by P_canaliculata_contig7279_20835_1.
- an aryl sulfate + H2O => H+ + a phenol + sulfate in the cytosol. 4-methylumbelliferyl sulfatase, encoded by (P_canaliculata_contig9720_23805_1) or (P_canaliculata_contig1074_975_1) or (P_canaliculata_contig15787_7191_1 and P_canaliculata_contig11099_1435_1) or (P_canaliculata_contig19332_9716_1) or (P_canaliculata_contig21910_10795_1) or (P_canaliculata_contig2033_10200_1).
- UDP-α-D-glucose + a phenol => UDP + an aryl β-D-glucoside + H+ in the cytosol. UDP glucosyltransferase (ambiguous), encoded by (P_canaliculata_contig1395_5075_1) or (P_canaliculata_contig6197_19497_1) or (P_canaliculata_contig12838_3675_1) or (P_canaliculata_contig12144_2801_1) or (P_canaliculata_contig595_19151_1) or (P_canaliculata_contig14315_5552_1) or (P_canaliculata_contig1129_1662_1) or (P_canaliculata_contig4678_17132_1) or (P_canaliculata_contig2152_10649_1) or (P_canaliculata_contig3480_14664_1) or (P_canaliculata_contig20630_10292_1) or (P_canaliculata_contig76641_21296_1).
- H+ + ATP + ADP <=> phosphate + P1,P4-bis(5'-adenosyl) tetraphosphate in the cytosol. ADP:ATP adenylyltransferase, encoded by (P_canaliculata_contig47250_17250_1) or (P_canaliculata_contig5682_18713_1) or (P_canaliculata_contig50857_17839_1).
- H2O + P1,P4-bis(5'-adenosyl) tetraphosphate => 2 H+ + 2 ADP in the cytosol. P1,P4-Bis(5'-nucleosyl)-tetraphosphate nucleotidebisphosphohydrolase, encoded by (P_canaliculata_contig10432_592_1) or (P_canaliculata_contig5114_17882_1) or (P_canaliculata_contig14133_5321_1) or (P_canaliculata_contig10432_592_1 and P_canaliculata_contig14133_5321_1 and P_canaliculata_contig5114_17882_1).
- ATP + H2O + H+ <=> ammonium + ITP in the cytosol. adenosine-phosphate deaminase, encoded by (P_canaliculata_contig1390_5014_1) or (P_canaliculata_contig3279_14176_1).
- ITP + H2O => IMP + diphosphate + H+ in the cytosol. Inosine 5'-triphosphate pyrophosphohydrolase, encoded by P_canaliculata_contig77_21338_1.
- a β-lactam + H2O => a substituted β-amino acid + H+ in the cytosol. ampicillinase, encoded by P_canaliculata_contig61201_19407_1.
- biotin amide + H2O => biotin + ammonium in the cytosol. Biotin-amide amidohydrolase, encoded by P_canaliculata_contig70_20472_1.
- ATP + biotin + apo-[propionyl-CoA:carbon-dioxide ligase (ADP-forming)] => AMP + diphosphate + [propionyl-CoA:carbon-dioxide ligase (ADP-forming)] in the cytosol. biotin-[propionyl-CoA-carboxylase (ATP-hydrolysing)] ligase, encoded by (P_canaliculata_contig7067_20574_1) or (P_canaliculata_contig21758_10733_1) or (P_canaliculata_contig103984_548_1).
- a [3-methylcrotonoyl-CoA-carboxylase]-L-lysine + biotin + ATP => a [methylcrotonoyl-CoA carboxylase]-biotin-N6-L-lysine + diphosphate + AMP + H+ in the cytosol. Biotin:apo-[3-methylcrotonoyl-CoA:carbon-dioxide ligase, encoded by (P_canaliculata_contig7067_20574_1) or (P_canaliculata_contig21758_10733_1) or (P_canaliculata_contig103984_548_1).
- an apo-[methylmalonyl-CoA:pyruvate carboxytransferase] + biotin + ATP => a holo-[methylmalonyl-CoA:pyruvate carboxytransferase] + diphosphate + AMP in the cytosol. biotin-[methylmalonyl-CoA-carboxyltransferase] ligase, encoded by (P_canaliculata_contig7067_20574_1) or (P_canaliculata_contig21758_10733_1) or (P_canaliculata_contig103984_548_1).
- P1,P3-bis(5'-adenosyl) triphosphate + H2O => 2 H+ + AMP + ADP in the cytosol. bis(5'-adenosyl)-triphosphatase, encoded by (P_canaliculata_contig17802_9014_1) or (P_canaliculata_contig45_16831_1).
- 2 ATP + 2 cob(II)inamide + a [reduced flavoprotein] => 2 adenosylcobinamide + 2 triphosphate + an [oxidized flavoprotein] + 2 H+ in the cytosol. ATP:cobinamide Cobeta-adenosyltransferase, encoded by (P_canaliculata_contig49162_17552_1 and P_canaliculata_contig15833_7249_1 and P_canaliculata_contig7812_21503_1) or (P_canaliculata_contig7812_21503_1) or (P_canaliculata_contig49162_17552_1 and P_canaliculata_contig15833_7249_1).
- a secondary alcohol + NADP+ <=> a ketone + NADPH + H+ in the cytosol. ALR3, encoded by (P_canaliculata_contig951_23532_1) or (P_canaliculata_contig16315_7743_1) or (P_canaliculata_contig27541_12731_1 and P_canaliculata_contig42831_16366_1) or (P_canaliculata_contig27541_12731_1) or (P_canaliculata_contig2801_12916_1) or (P_canaliculata_contig313_13836_1) or (P_canaliculata_contig951_23532_1 and P_canaliculata_contig5119_17893_1) or (P_canaliculata_contig5119_17893_1).
- palmitoyl-CoA + L-carnitine <=> O-palmitoyl-L-carnitine + CoA in the cytosol. Palmitoyl-CoA:L-carnitine O-palmitoyltransferase, encoded by (P_canaliculata_contig52406_18101_1) or (P_canaliculata_contig27900_12865_1) or (P_canaliculata_contig4224_16271_1) or (P_canaliculata_contig52406_18101_1 and P_canaliculata_contig27900_12865_1).
- S-adenosyl-L-methionine + carnosine => H+ + S-adenosyl-L-homocysteine + anserine in the cytosol. S-Adenosyl-L-methionine:carnosine N-methyltransferase, encoded by (P_canaliculata_contig7358_20932_1) or (P_canaliculata_contig14134_5324_1) or (P_canaliculata_contig14_5144_1 and P_canaliculata_contig14134_5324_1 and P_canaliculata_contig7358_20932_1).
- S-adenosyl-L-methionine + a catechol => a guaiacol + S-adenosyl-L-homocysteine + H+ in the cytosol. COMT I, encoded by (P_canaliculata_contig7143_20674_1 and P_canaliculata_contig13934_5056_1 and P_canaliculata_contig3462_14642_1) or (P_canaliculata_contig3462_14642_1) or (P_canaliculata_contig13934_5056_1) or (P_canaliculata_contig7143_20674_1) or (P_canaliculata_contig50_17702_1).
- D-cellobiose <=> β-D-glucosyl-(1→4)-D-mannose in the cytosol. Cellobiose 2-epimerase, encoded by P_canaliculata_contig143402_5577_1.
- a chalcone <=> a flavanone in the cytosol. flavanone lyase (decyclizing), encoded by (P_canaliculata_contig3400_14506_1) or (P_canaliculata_contig9867_23976_1) or (P_canaliculata_contig4935_17578_1).
- an acylcholine + H2O => choline + a carboxylate + H+ in the cytosol. BtChoEase, encoded by (P_canaliculata_contig831_22096_1 and P_canaliculata_contig42860_16373_1 and P_canaliculata_contig6735_20165_1) or (P_canaliculata_contig6735_20165_1) or (P_canaliculata_contig42860_16373_1) or (P_canaliculata_contig831_22096_1 and P_canaliculata_contig42860_16373_1) or (P_canaliculata_contig34_14505_1).
- NADP+ + cinnamyl alcohol <=> cinnamaldehyde + NADPH + H+ in the cytosol. cinnamyl-alcohol:NADP+ oxidoreductase, encoded by (P_canaliculata_contig9607_23645_1) or (P_canaliculata_contig4655_17089_1).
- a D-threo-aldose + NAD+ <=> a (2S,3R)-aldono-1,5-lactone + NADH + H+ in the cytosol. (2S,3R)-aldose dehydrogenase, encoded by (P_canaliculata_contig10647_865_1 and P_canaliculata_contig7421_21007_1) or (P_canaliculata_contig10647_865_1) or (P_canaliculata_contig7421_21007_1).
- H2O + D-cysteine => ammonium + pyruvate + hydrogen sulfide in the cytosol. D-Cysteine sulfide-lyase (deaminating), encoded by (P_canaliculata_contig3851_15491_1) or (P_canaliculata_contig18913_9532_1) or (P_canaliculata_contig540_18311_1 and P_canaliculata_contig18913_9532_1).
- (2E,4Z)-deca-2,4-dienoyl-CoA + NADPH + H+ => (2E)-dec-2-enoyl-CoA + NADP+ in the cytosol. 2,4-dienoyl-CoA reductase (NADPH), encoded by (P_canaliculata_contig4383_16564_1 and P_canaliculata_contig18777_9453_1) or (P_canaliculata_contig28891_13157_1) or (P_canaliculata_contig18777_9453_1).
- H2O + Nω,Nω-dimethyl-L-arginine => dimethylamine + L-citrulline in the cytosol. NG,NG-Dimethyl-L-arginine dimethylamidohydrolase, encoded by P_canaliculata_contig29311_13291_1.
- D-serine => pyruvate + ammonium in the cytosol. D-serine ammonia-lyase, encoded by (P_canaliculata_contig14610_5845_1) or (P_canaliculata_contig60267_19300_1).
- a polyphosphate + H2O <=> an oligophosphate in the cytosol. endopolyphosphatase, encoded by P_canaliculata_contig121_2735_1.
- H2O + FAD <=> FMN + AMP + 2 H+ in the cytosol. FAD nucleotidohydrolase, encoded by P_canaliculata_contig1906_9614_1 and P_canaliculata_contig146354_5871_1.
- FMN + H2O => riboflavin + phosphate in the cytosol. Riboflavin-5-phosphate phosphohydrolase (acid optimum), encoded by (P_canaliculata_contig11939_2494_1) or (P_canaliculata_contig26019_12277_1) or (P_canaliculata_contig18325_9262_1) or (P_canaliculata_contig60_19268_1 and P_canaliculata_contig18325_9262_1).
- 2 H+ + riboflavin + NADPH => reduced riboflavin + NADP+ in the cytosol. riboflavin reductase (NADPH), encoded by (P_canaliculata_contig11461_1879_1 and P_canaliculata_contig1161_2081_1) or (P_canaliculata_contig5_17676_1) or (P_canaliculata_contig166821_8162_1).
- 3'-phosphoadenylyl-sulfate + a cerebroside => a sulfatide + adenosine 3',5'-bisphosphate + H+ in the cytosol. 3'-phosphoadenosine-5'-phosphosulfate-cerebroside sulfotransferase, encoded by (P_canaliculata_contig11838_2359_1) or (P_canaliculata_contig4521_16859_1) or (P_canaliculata_contig13989_5124_1) or (P_canaliculata_contig18974_9555_1) or (P_canaliculata_contig24917_11873_1) or (P_canaliculata_contig1929_9699_1) or (P_canaliculata_contig15432_6806_1) or (P_canaliculata_contig61_19389_1) or (P_canaliculata_contig24129_11580_1) or (P_canaliculata_contig8089_21832_1) or (P_canaliculata_contig61_19389_1 and P_canaliculata_contig8089_21832_1) or (P_canaliculata_contig1929_9699_1 and P_canaliculata_contig11838_2359_1).
- a 5-L-glutamyl-[peptide] + an amino acid => an α-(5-L-glutamyl)-amino acid + a peptide + 2 H+ in the cytosol. (5-L-glutamyl)-peptide:amino-acid 5-glutamyltransferase, encoded by P_canaliculata_contig100923_174_1 and P_canaliculata_contig71_20618_1 and P_canaliculata_contig7093_20609_1 and P_canaliculata_contig168642_8359_1 and P_canaliculata_contig128110_3643_1 and P_canaliculata_contig52_18041_1.
- α-D-glucose 6-phosphate <=> β-D-glucose 6-phosphate in the cytosol. alpha-D-Glucose 6-phosphate ketol-isomerase, encoded by (P_canaliculata_contig20_10050_1) or (P_canaliculata_contig41_15978_1).
- β-D-glucose 6-phosphate => 1D-myo-inositol 3-monophosphate in the cytosol. 1D-myo-inositol-3-phosphate lyase (isomerizing), encoded by (P_canaliculata_contig9707_23790_1 and P_canaliculata_contig70154_20504_1) or (P_canaliculata_contig4344_16508_1 and P_canaliculata_contig2888_13152_1) or (P_canaliculata_contig4344_16508_1) or (P_canaliculata_contig9707_23790_1) or (P_canaliculata_contig70154_20504_1) or (P_canaliculata_contig2888_13152_1).
- glycerol 1-phosphate + H2O => glycerol + phosphate in the cytosol. alpha-glycerol phosphatase, encoded by P_canaliculata_contig32341_14093_1.
- GDP + H2O => H+ + GMP + phosphate in the cytosol. GDP phosphohydrolase, encoded by P_canaliculata_contig4645_17079_1.
- GTP => cyclic-GMP + diphosphate in the cytosol. GTP pyrophosphate-lyase (cyclizing), encoded by (predicted_C_tenellus_contig1078_1_1_vs_P-canaliculata_contig82) or (predicted_S_rigidula_F_contig5436_1_1_vs_P-canaliculata_contig82) or (predicted_F_serratus_M_contig560_15904_1_vs_P-canaliculata_contig82) or (predicted_F_distichus_contig229_8065_1_vs_P-canaliculata_contig82) or (predicted_H_elongata_contig2804_8377_1_vs_P-canaliculata_contig82) or (predicted_F_serratus_M_contig560_15903_1_vs_P-canaliculata_contig82) or (predicted_S_latissima_F_contig598_13747_1_vs_P-canaliculata_contig82) or (predicted_H_elongata_contig2804_8378_1_vs_P-canaliculata_contig82).
- cyclic-GMP + H2O => H+ + GMP in the cytosol. Guanosine 3',5'-cyclic phosphate 5'-nucleotidohydrolase, encoded by (P_canaliculata_contig266_12425_1 and P_canaliculata_contig266_12424_1) or (P_canaliculata_contig46897_17159_1 and P_canaliculata_contig10221_352_1) or (P_canaliculata_contig30533_13654_1) or (P_canaliculata_contig7337_20899_1) or (P_canaliculata_contig34035_14512_1) or (P_canaliculata_contig12442_3200_1) or (P_canaliculata_contig9604_23639_1) or (P_canaliculata_contig2913_13237_1).
- a D-hexose + ATP => D-hexose 6-phosphate + ADP + H+ in the cytosol. ATP-dependent hexokinase, encoded by (P_canaliculata_contig18067_9167_1) or (P_canaliculata_contig32160_14043_1) or (P_canaliculata_contig134678_4455_1 and P_canaliculata_contig171036_8656_1) or (P_canaliculata_contig2589_12209_1 and P_canaliculata_contig12042_2650_1) or (P_canaliculata_contig17574_8894_1 and P_canaliculata_contig48577_17450_1) or (P_canaliculata_contig29589_13378_1 and P_canaliculata_contig5341_18230_1) or (P_canaliculata_contig2589_12211_1 and P_canaliculata_contig18067_9167_1) or (P_canaliculata_contig8_21685_1).
- L-homoserine => 2-oxobutanoate + ammonium in the cytosol. cystathionine gamma-lyase, encoded by (P_canaliculata_contig6016_19292_1) or (P_canaliculata_contig53_18169_1) or (P_canaliculata_contig97616_23861_1 and P_canaliculata_contig36106_14973_1) or (P_canaliculata_contig430_16418_1) or (P_canaliculata_contig6_19253_1) or (P_canaliculata_contig1216_2823_1).
- L-isoleucine + H2O + NAD+ => ammonium + (3S)-3-methyl-2-oxopentanoate + NADH + H+ in the cytosol. isoleucine dehydrogenase, encoded by P_canaliculata_contig115309_1952_1.
- (3S)-3-methyl-2-oxopentanoate + a [BCAA dehydrogenase E2 protein] N6-lipoyl-L-lysine + H+ <=> an [apo BCAA dehydrogenase E2 protein] N6-S-[2-methylbutanoyl]dihydrolipoyl-L-lysine + CO2 in the cytosol. 3-methyl-2-oxobutanoate dehydrogenase [(S)-2-methylbutanoyl-transferring), encoded by (P_canaliculata_contig3843_15471_1) or (P_canaliculata_contig625_19576_1) or (P_canaliculata_contig4589_16958_1) or (P_canaliculata_contig20957_10439_1) or (P_canaliculata_contig20957_10439_1 and P_canaliculata_contig59156_19105_1) or (P_canaliculata_contig20_10049_1) or (P_canaliculata_contig166853_8168_1).
- (2S)-2-methylbutanoyl-CoA + an [apo BCAA dehydrogenase E2 protein] N6-dihydrolipoyl-L-lysine <=> an [apo BCAA dehydrogenase E2 protein] N6-S-[2-methylbutanoyl]dihydrolipoyl-L-lysine + CoA in the cytosol. dihydrolipoyllysine-residue (2-methylbutanoyl)transferase, encoded by P_canaliculata_contig593_19130_1.
- a kanamycin + ATP => a kanamycin 3'-phosphate + ADP + H+ in the cytosol. ATP:kanamycin 3'-O-phosphotransferase, encoded by (P_canaliculata_contig14719_5964_1 and P_canaliculata_contig18107_9185_1) or (P_canaliculata_contig19790_9920_1 and P_canaliculata_contig49997_17666_1).
- 3'-phosphoadenylyl-sulfate + a keratan => adenosine 3',5'-bisphosphate + a keratan sulfate + H+ in the cytosol. 3'-phosphoadenylyl keratan sulfotransferase, encoded by P_canaliculata_contig6917_20386_1.
- a 2-lysophosphatidylcholine + H2O => a carboxylate + sn-glycero-3-phosphocholine + H+ in the cytosol. lysophospholipase, encoded by (P_canaliculata_contig5071_17826_1) or (P_canaliculata_contig92241_23205_1) or (P_canaliculata_contig164252_7871_1 and P_canaliculata_contig399_15716_1) or (P_canaliculata_contig362_14993_1) or (P_canaliculata_contig137_4751_1) or (P_canaliculata_contig8_21697_1) or (P_canaliculata_contig16813_8303_1) or (P_canaliculata_contig12145_2804_1) or (P_canaliculata_contig161132_7568_1).
- D-mannitol + NADP+ <=> keto-D-fructose + NADPH + H+ in the cytosol. mannitol 2-dehydrogenase (NADP+), encoded by P_canaliculata_contig1358_4602_1.
- GDP + α-D-mannose 1-phosphate + H+ => phosphate + GDP-α-D-mannose in the cytosol. mannose-1-phosphate guanylyltransferase (GDP), encoded by P_canaliculata_contig1395_5075_1.
- GDP-α-D-mannose + Man9GlcNAc2-[protein] (isomer 9A1,2,3,4B1,3) => a [protein]-L-asparagine-[(mannosyl)10(N-acetylglucosaminyl)2] (isomer 8A1,2,3,4B1,2,4) + GDP + H+ in the cytosol. RXN-18915, encoded by (P_canaliculata_contig201_10106_1 and P_canaliculata_contig35_14709_1) or (P_canaliculata_contig57_18749_1) or (P_canaliculata_contig5_17684_1 and P_canaliculata_contig59_19079_1 and P_canaliculata_contig25_11915_1) or (P_canaliculata_contig28090_12938_1 and P_canaliculata_contig201_10106_1 and P_canaliculata_contig35_14709_1 and P_canaliculata_contig28090_12937_1) or (P_canaliculata_contig28090_12937_1) or (P_canaliculata_contig23154_11263_1) or (P_canaliculata_contig28090_12938_1 and P_canaliculata_contig28090_12937_1) or (P_canaliculata_contig586_18997_1) or (P_canaliculata_contig110_1295_1) or (P_canaliculata_contig12042_2652_1).
- an N10-formyltetrahydrofolate + an L-methionyl-[initiator tRNAMet] => a tetrahydrofolate + an N-formyl-L-methionyl-[initiator tRNAmet] + H+ in the cytosol. 10-formyltetrahydrofolate:L-methionyl-tRNA N-formyltransferase, encoded by (predicted_H_paniculata_contig4162_10691_1_vs_P-canaliculata_contig26131) or (predicted_H_elongata_contig10199_176_1_vs_P-canaliculata_contig26131) or (predicted_A_nodosum_M_contig59_95_2_vs_P-canaliculata_contig4507) or (predicted_Ecto_sp5_F_contig8398_15791_1_vs_P-canaliculata_contig26131) or (predicted_F_serratus_M_contig1478_3305_1_vs_P-canaliculata_contig26131) or (predicted_Ecto_sp8_S_contig85516_29460_1_vs_P-canaliculata_contig26131).
- (S)-methylmalonyl-CoA + H+ => CO2 + propanoyl-CoA in the cytosol. (S)-2-Methyl-3-oxopropanoyl-CoA carboxy-lyase, encoded by P_canaliculata_contig3201_14013_1.
- an N-acyl-D-mannosamine + ATP <=> H+ + an N-acyl-α-D-mannosamine 6-phosphate + ADP in the cytosol. ATP:N-acetylmannosamine 6-phosphotransferase, encoded by (P_canaliculata_contig29589_13378_1 and P_canaliculata_contig5341_18230_1) or (P_canaliculata_contig29589_13378_1) or (P_canaliculata_contig5341_18230_1).
- an oxidized hemoprotein + NADPH + H+ => a reduced hemoprotein + NADP+ in the cytosol. CPR, encoded by (P_canaliculata_contig33135_14245_1) or (P_canaliculata_contig5243_18102_1) or (P_canaliculata_contig166821_8162_1 and P_canaliculata_contig87_22539_1) or (P_canaliculata_contig9751_23845_1) or (P_canaliculata_contig166821_8162_1) or (P_canaliculata_contig10954_1233_1) or (P_canaliculata_contig33135_14245_1 and P_canaliculata_contig9751_23845_1) or (P_canaliculata_contig14477_5717_1) or (P_canaliculata_contig14477_5717_1 and P_canaliculata_contig8129_21889_1) or (P_canaliculata_contig43621_16532_1) or (P_canaliculata_contig35182_14753_1) or (P_canaliculata_contig10446_610_1) or (P_canaliculata_contig1140_1800_1).